Organism: Pseudomonas arsenicoxydans. Proteins placed by automatic annotation (unreviewed entries).

Member: ribonucleoside-diphosphate reductase (EC 1.17.4.1). Genes: CUN61_28210 (A0A4P6G9S4), CUN61_28505 (A0A4P6GD22)
  a 2'-deoxyribonucleoside 5'-diphosphate + [thioredoxin]-disulfide + H2O = a ribonucleoside 5'-diphosphate + [thioredoxin]-dithiol [RHEA:23252]

Pathway: DNA replication (genetic information processing) in Pseudomonas arsenicoxydans.
